# Sphingolipid metabolism - Tessaracoccus flavus
KEGG pathway tfl00600
Organism: Tessaracoccus flavus (Prokaryotes > Bacteria > Actinomycetota > Tessaracoccus)
Projected from a reference pathway through KEGG orthologs, so not all of it need apply to this organism.
Class: Metabolism > Lipid metabolism

## Reactions
- Digalactosylceramide => Galactosylceramide. Digalactosylceramide + H2O <=> Galactosylceramide + D-Galactose (R04019, EC 3.2.1.22). Catalysed by alpha-galactosidase: RPIT_13265.
- Lactosylceramide => Glucosylceramide. Lactosylceramide + H2O <=> Glucosylceramide + D-Galactose (R03355, EC 3.2.1.23). Catalysed by beta-galactosidase: RPIT_01075.
- GM4 => Galactosylceramide. Galactosylceramide + N-Acetylneuraminate <=> GM4 + H2O (R04018, EC 3.2.1.18). Catalysed by sialidase-1: RPIT_12385.
- alpha-D-Galactosyl-(1->4)-beta-D-galactosyl-(1->4)-beta-D-glucosyl-(1<->1)-ceramide => Lactosylceramide. alpha-D-Galactosyl-(1->4)-beta-D-galactosyl-(1->4)-beta-D-glucosyl-(1<->1)-ceramide + H2O <=> D-Galactose + Lactosylceramide (R03618, EC 3.2.1.22). Catalysed by alpha-galactosidase: RPIT_13265.
- GM3 => Lactosylceramide. Lactosylceramide + N-Acetylneuraminate <=> GM3 + H2O (R03491, EC 3.2.1.18). Catalysed by sialidase-1: RPIT_12385.
